Protein homeostasis > protein quality control > ER Quality Control (ERQC) machinery > BiP chaperone system > ERdj3B-BiP-SDF2 chaperone complex
Utricularia gibba, MapMan bin assignment (PLAZA 5.0)

Identifier: 19.1.1.2.1
Parent bin: Protein homeostasis > protein quality control > ER Quality Control (ERQC) machinery > BiP chaperone system
Child terms with annotated genes: Protein homeostasis > protein quality control > ER Quality Control (ERQC) machinery > BiP chaperone system > ERdj3B-BiP-SDF2 chaperone complex > chaperone component BiP (3); Protein homeostasis > protein quality control > ER Quality Control (ERQC) machinery > BiP chaperone system > ERdj3B-BiP-SDF2 chaperone complex > co-chaperone component ERdj3a (1); Protein homeostasis > protein quality control > ER Quality Control (ERQC) machinery > BiP chaperone system > ERdj3B-BiP-SDF2 chaperone complex > component SDF2 (2)

Protein homeostasis > protein quality control > ER Quality Control (ERQC) machinery > BiP chaperone system > ERdj3B-BiP-SDF2 chaperone complex > chaperone component BiP (3):
unitig_899.g14778, unitig_37.g12149, unitig_62.g23771

Protein homeostasis > protein quality control > ER Quality Control (ERQC) machinery > BiP chaperone system > ERdj3B-BiP-SDF2 chaperone complex > co-chaperone component ERdj3a (1):
unitig_85.g27179

Protein homeostasis > protein quality control > ER Quality Control (ERQC) machinery > BiP chaperone system > ERdj3B-BiP-SDF2 chaperone complex > component SDF2 (2):
unitig_0.g1106 unitig_61.g26227
